Organism: Desulfomicrobium baculatum DSM 4028. Proteins placed by automatic annotation (unreviewed entries).

Member: UDP-glucose 4-epimerase (EC 5.1.3.2). Genes: Dbac_0489 (C7LWC2)
  UDP-alpha-D-glucose = UDP-alpha-D-galactose [RHEA:22168]

Pathway: galactose metabolism (carbohydrate metabolism) in Desulfomicrobium baculatum DSM 4028.
